Glutathione redox reactions II

Organism: Cannabis sativa
Source: Plant Reactome R-CSC-1119298

Inferred computationally, by protein orthology, from the curated rice pathway; names of forms and residue numbers follow that pathway's proteins.

Part of: Cofactor biosyntheses

Steps:

Reaction 1: Glutathione-disulfide reductase
GSSG + NADPH + H+ => 2 GSH + NADP+
Compartment: cytosol
Catalysed by: Glutathione-disulfide reductase., glutathione-disulfide reductase (NADPH) activity (EC 1.8.1.7)
Where:
  GSSG = glutathione disulfide(2-)
  GSH = glutathionate(1-)
  Glutathione-disulfide reductase. = any of evm.TU.07.147, LOC115697296
Follows, from another pathway: glutathione peroxidase (in Glutathione redox reactions I)
Leads on, in another pathway, to: glutathione peroxidase (in Glutathione redox reactions I)

Participating genes (2): LOC115697296, evm.TU.07.147